Organism: Homo sapiens

Components:
1. COL1A1 (Collagen alpha-1(I) chain, UniProt P02452)
2. COL1A2 (Collagen alpha-2(I) chain, UniProt P08123)
3. TMEM44 (Transmembrane protein 44, UniProt Q2T9K0)
4. UBXN11 (UBX domain-containing protein 11, UniProt Q5T124)
5. LDHAL6A (L-lactate dehydrogenase A-like 6A, UniProt Q6ZMR3)

hu.MAP: huMAP3_10780.1
Evidence: machine learning method evidence used in automatic assertion (ECO:0008004)

Complex: Predicted complex COL1A1-COL1A2-LDHAL6A-TMEM44 and others
Complex Portal accession: CPX-17031